Pathway: Carbon fixation pathways in prokaryotes - Microbulbifer celer
KEGG pathway mcel00720
Organism: Microbulbifer celer (Prokaryotes > Bacteria > other Gammaproteobacteria > Microbulbifer)
Genes are placed on KEGG's reference pathway by orthology. The organism may not use every step.
Class: Metabolism > Energy metabolism

Carbon fixation is an important pathway for autotrophs living in various environments. Plants and cyanobacteria fix CO2 as organic compounds using solar energy mainly by the reductive pentose phosphate cycle (also called Calvin cycle, Calvin-Benson cycle, or Calvin-Benson-Bassham cycle). There are, at least, five additional carbon fixation pathways known to exist in autotrophic bacteria and archaea, which differ in reducing compounds, energy source, and oxygen sensitivity of enzymes. (i) The reductive citric acid cycle (Arnon-Buchanan cycle) is found in microaerophiles and anaerobes, such as green sulfur bacteria. In one complete turn of this cycle, four molecules of CO2 are fixed by the enzymes that are sensitive to oxygen, resulting in the production of one molecule of oxaloacetate, which is itself an intermediate of the cycle. (ii) The reductive acetyl-CoA pathway (Wood-Ljungdahl pathway) is found in strictly anaerobic bacteria and archaea (Proteobacteria, Planctomycetes, Spirochaetes, and Euryarchaeota), some of which are methane-forming. A bifunctional enzyme, carbon monoxide dehydrogenase/acetyl-CoA synthase, catalyzes the reactions from CO2 to CO and from CO2 to a methyl group, and then to generate acetyl-CoA. (iii) The 3-hydroxypropionate bicycle is found in some green non-sulphur bacteria of the family Chloroflexaceae. In one complete turn of this bicycle, three molecules of bicarbonate are converted into one molecule of pyruvate. In addition, this bicycle provides the secondary benefit of useful intermediates for biosynthesis: acetyl-CoA, glyoxylate, and succinyl-CoA. (iv) The hydroxypropionate-hydroxybutyrate cycle is found in aerobic Crenarchaeota, Acidianus, Metallosphaera, and Sulfolobales. Some of the intermediates and the carboxylation reactions are the same as in the 3-hydroxypropionate bicycle. One complete turn of this cycle generates two molecules of acetyl-CoA, one of which is reutilized in the the cycle and the other is removed for cell material biosynthesis. (v) The dicarboxylate-hydroxybutyrate cycle was named after its intermediates: succinate (a kind of dicarboxylate) and hydroxybutyrate. This cycle has been found only in Ignicoccus hospitals, a strictly anaerobic hyperthermophilic archaea. Recent genome study suggests that this cycle may exist in Desulfurococcales (to which Ignicoccus belongs) and Thermoproteales (a taxon close to the origin of archaea). The first half of the cycle, from acetyl-CoA to succinate-CoA, corresponds to the reductive citric acid cycle and the latter half of the cycle, from succinate-CoA to two molecules of acetyl-CoA, corresponds to the hydroxypropionate-hydroxybutyrate cycle.

## Phosphate acetyltransferase-acetate kinase pathway, acetyl-CoA => acetate (module M00579, complete in this genome)
1) Acetyl-CoA <=> Acetyl phosphate. Acetyl-CoA + Orthophosphate <=> CoA + Acetyl phosphate (R00230, EC 2.3.1.8). Catalysed by phosphate acetyltransferase: pta (LPW13_06985).
2) Acetyl phosphate <=> Acetate. ATP + Acetate <=> ADP + Acetyl phosphate (R00315, EC 2.7.2.1). Catalysed by acetate kinase: LPW13_06990.

## Reductive citrate cycle (Arnon-Buchanan cycle) (module M00173, partly present)
1) Acetyl-CoA => Pyruvate. Reaction R01196 or R10866. No gene is listed for this step.
2) Pyruvate => Phosphoenolpyruvate. ATP + Pyruvate + H2O <=> AMP + Phosphoenolpyruvate + Orthophosphate (R00199, EC 2.7.9.2). Catalysed by pyruvate, water dikinase: ppsA (LPW13_06955).
3) Phosphoenolpyruvate => Oxaloacetate. Orthophosphate + Oxaloacetate <=> H2O + Phosphoenolpyruvate + CO2 (R00345, EC 4.1.1.31). Catalysed by phosphoenolpyruvate carboxylase: ppc (LPW13_14410).
4) Oxaloacetate => (S)-Malate. (S)-Malate + NAD+ <=> Oxaloacetate + NADH + H+ (R00342, EC 1.1.1.37). Catalysed by malate dehydrogenase: LPW13_06870.
5) (S)-Malate <=> Fumarate. (S)-Malate <=> Fumarate + H2O (R01082, EC 4.2.1.2). Catalysed by fumarate hydratase, class I: LPW13_09595; fumarate hydratase, class II: LPW13_08675.
6) Fumarate <=> Succinate. Quinone + Succinate <=> Hydroquinone + Fumarate (R02164, EC 1.3.5.1). Catalysed by succinate dehydrogenase flavoprotein subunit: sdhA (LPW13_03385); succinate dehydrogenase iron-sulfur subunit: LPW13_03390; succinate dehydrogenase cytochrome b subunit: sdhC (LPW13_03375); succinate dehydrogenase membrane anchor subunit: sdhD (LPW13_03380).
7) Succinate => Succinyl-CoA. ATP + Succinate + CoA <=> ADP + Orthophosphate + Succinyl-CoA (R00405, EC 6.2.1.5). Catalysed by succinyl-CoA synthetase alpha subunit: sucD (LPW13_03415); succinyl-CoA synthetase beta subunit: sucC (LPW13_03410).
8) Succinyl-CoA => 2-Oxoglutarate. Reaction R01197. No gene is listed for this step.
9) 2-Oxoglutarate => Isocitrate. Isocitrate + NADP+ <=> 2-Oxoglutarate + CO2 + NADPH + H+ (R00267, EC 1.1.1.42). Catalysed by isocitrate dehydrogenase: icd (LPW13_07075).
10) Isocitrate => cis-Aconitate. Isocitrate <=> cis-Aconitate + H2O (R01900, EC 4.2.1.3). Catalysed by aconitate hydratase: LPW13_12460; aconitate hydratase 2 / 2-methylisocitrate dehydratase: acnB (LPW13_08265).
11) cis-Aconitate => Citrate. Citrate <=> cis-Aconitate + H2O (R01325, EC 4.2.1.3). Catalysed by aconitate hydratase: LPW13_12460; aconitate hydratase 2 / 2-methylisocitrate dehydratase: acnB.
12) Citrate => (3S)-Citryl-CoA. Reaction R01322. No gene is listed for this step.
13) (3S)-Citryl-CoA => Oxaloacetate + Acetyl-CoA. Reaction R00354. No gene is listed for this step.

## Further reactions
Acetyl-CoA => Malonyl-CoA. ATP + Acetyl-CoA + HCO3- <=> ADP + Orthophosphate + Malonyl-CoA (R00742, EC 6.4.1.2). Catalysed by acetyl-CoA carboxylase, biotin carboxylase subunit: accC (LPW13_13405); acetyl-CoA carboxylase carboxyl transferase subunit alpha: LPW13_09720; acetyl-CoA carboxylase carboxyl transferase subunit beta: accD (LPW13_04410); acetyl-CoA carboxylase biotin carboxyl carrier protein: accB (LPW13_13400).
Acetoacetyl-CoA => Acetyl-CoA. 2 Acetyl-CoA <=> CoA + Acetoacetyl-CoA (R00238, EC 2.3.1.16, 2.3.1.9). Catalysed by acetyl-CoA C-acetyltransferase: LPW13_02790, LPW13_09240.
10-Formyltetrahydrofolate => 5,10-Methenyltetrahydrofolate. 5,10-Methenyltetrahydrofolate + H2O <=> 10-Formyltetrahydrofolate + H+ (R01655, EC 3.5.4.9). Catalysed by methylenetetrahydrofolate dehydrogenase (NADP+) / methenyltetrahydrofolate cyclohydrolase: folD (LPW13_08140).
5,10-Methenyltetrahydrofolate => 5,10-Methylenetetrahydrofolate. 5,10-Methylenetetrahydrofolate + NADP+ <=> 5,10-Methenyltetrahydrofolate + NADPH (R01220, EC 1.5.1.5). Catalysed by methylenetetrahydrofolate dehydrogenase (NADP+) / methenyltetrahydrofolate cyclohydrolase: folD.
5,10-Methylenetetrahydrofolate => 5-Methyltetrahydrofolate. 5-Methyltetrahydrofolate + NAD+ <=> 5,10-Methylenetetrahydrofolate + NADH + H+ (R07168, EC 1.5.1.54). Catalysed by methylenetetrahydrofolate reductase (NADH): metF (LPW13_14200).
Acetate => Acetyl-CoA. ATP + Acetate + CoA <=> AMP + Diphosphate + Acetyl-CoA (R00235, EC 6.2.1.1). Catalysed by acetyl-CoA synthetase: acs (LPW13_10330), acs (LPW13_17225).

## Modules complete in this genome
Phosphate acetyltransferase-acetate kinase pathway, acetyl-CoA => acetate (M00579)
